Pathway: Tyrosine metabolism - Aquila chrysaetos chrysaetos (golden eagle)
KEGG pathway achc00350
Organism: Aquila chrysaetos chrysaetos (golden eagle) (Eukaryotes > Animals > Birds > Accipitriformes)
The steps and any description are KEGG's general ones. This genome's genes are matched to them by orthology.
Class: Metabolism > Amino acid metabolism

Tyrosine degradation, tyrosine => homogentisate (module M00044, complete in this genome)
Step 1: L-Tyrosine => 3-(4-Hydroxyphenyl)pyruvate. L-Tyrosine + 2-Oxoglutarate <=> 3-(4-Hydroxyphenyl)pyruvate + L-Glutamate (R00734, EC 2.6.1.1, 2.6.1.5). Catalysed by tyrosine aminotransferase: TAT (115345808); aspartate aminotransferase, cytoplasmic: GOT1 (115347998); aspartate aminotransferase, mitochondrial: GOT2 (115345722). Alternatively: L-Tyrosine + H2O + Oxygen <=> 3-(4-Hydroxyphenyl)pyruvate + Ammonia + Hydrogen peroxide (R00729, EC 1.4.3.2). Catalysed by L-amino-acid oxidase: IL4I1 (115337903).
Step 2: 3-(4-Hydroxyphenyl)pyruvate => Homogentisate. 3-(4-Hydroxyphenyl)pyruvate + Oxygen <=> Homogentisate + CO2 (R02521, EC 1.13.11.27). Catalysed by 4-hydroxyphenylpyruvate dioxygenase: HPD (115346138).
Step 3: Homogentisate => 4-Maleylacetoacetate. Homogentisate + Oxygen <=> 4-Maleylacetoacetate (R02519, EC 1.13.11.5). Catalysed by homogentisate 1,2-dioxygenase: HGD (115344129).
Step 4: 4-Maleylacetoacetate <=> 4-Fumarylacetoacetate (R03181, EC 5.2.1.2). Catalysed by maleylacetoacetate isomerase: GSTZ1 (115348891).
Step 5: 4-Fumarylacetoacetate => Acetoacetate + Fumarate. Acetoacetate + Fumarate <=> 4-Fumarylacetoacetate + H2O (R01364, EC 3.7.1.2). Catalysed by fumarylacetoacetase: FAH (115341135).

Catecholamine biosynthesis, tyrosine => dopamine => noradrenaline => adrenaline (module M00042, complete in this genome)
Step 1: L-Tyrosine => 3,4-Dihydroxy-L-phenylalanine. L-Tyrosine + Oxygen <=> 3,4-Dihydroxy-L-phenylalanine + H2O (R00731, EC 1.14.18.1). Catalysed by tyrosinase: TYR (115353600). Alternatively: Tetrahydrobiopterin + L-Tyrosine + Oxygen <=> 3,4-Dihydroxy-L-phenylalanine + Dihydrobiopterin + H2O (R01815, EC 1.14.16.2). Catalysed by tyrosine 3-monooxygenase: TH (115351801), 115352761.
Step 2: 3,4-Dihydroxy-L-phenylalanine => Dopamine. 3,4-Dihydroxy-L-phenylalanine <=> Dopamine + CO2 (R02080, EC 4.1.1.28). Catalysed by aromatic-L-amino-acid/L-tryptophan decarboxylase: DDC (115340368).
Step 3: Dopamine => L-Noradrenaline. Dopamine + 2 Ascorbate + Oxygen <=> L-Noradrenaline + 2 Monodehydroascorbate + H2O (R02535, EC 1.14.17.1). Catalysed by dopamine beta-monooxygenase: DBH (115335026).
Step 4: L-Noradrenaline => L-Adrenaline. S-Adenosyl-L-methionine + L-Noradrenaline <=> S-Adenosyl-L-homocysteine + L-Adrenaline (R02533, EC 2.1.1.28). Catalysed by phenylethanolamine N-methyltransferase: PNMT (115344854).

Thyroid hormone biosynthesis, tyrosine => triiodothyronine/thyroxine (module M00043, complete in this genome)
Step 1: L-Tyrosine => 3-Iodo-L-tyrosine. Hydroiodic acid + 3-Iodo-L-tyrosine <=> Iodine + L-Tyrosine (R03539, EC 1.11.1.8). Catalysed by thyroid peroxidase: TPO (115351124).
Step 2: 3-Iodo-L-tyrosine => 3,5-Diiodo-L-tyrosine. Hydroiodic acid + 3,5-Diiodo-L-tyrosine <=> 3-Iodo-L-tyrosine + Iodine (R03973, EC 1.11.1.8). Catalysed by thyroid peroxidase: TPO.
Step 3: 3,5-Diiodo-L-tyrosine => Triiodothyronine. 3-Iodo-L-tyrosine + 3,5-Diiodo-L-tyrosine + Hydrogen peroxide <=> Triiodothyronine + Dehydroalanine + 2 H2O (R03953, EC 1.11.1.8). Catalysed by thyroid peroxidase: TPO.
Step 4: From the product of step 2: 3,5-Diiodo-L-tyrosine => Thyroxine. 2 3,5-Diiodo-L-tyrosine + Hydrogen peroxide <=> Thyroxine + Dehydroalanine + 2 H2O (R03208, EC 1.11.1.8). Catalysed by thyroid peroxidase: TPO.

Further reactions
- 3,4-Dihydroxyphenylacetaldehyde => 3,4-Dihydroxyphenylacetate. 3,4-Dihydroxyphenylacetaldehyde + NAD+ + H2O <=> 3,4-Dihydroxyphenylacetate + NADH + H+ (R03300, EC 1.2.1.5). Catalysed by aldehyde dehydrogenase (NAD(P)+): 115338452, 115351572, 115351573.
- 3,4-Dihydroxyphenylacetate => Homovanillate. S-Adenosyl-L-methionine + 3,4-Dihydroxyphenylacetate <=> S-Adenosyl-L-homocysteine + Homovanillate (R03304, EC 2.1.1.6). Catalysed by catechol O-methyltransferase: COMT (115345443), TOMT (115353524).
- 3,4-Dihydroxyphenylacetaldehyde => 3,4-Dihydroxyphenylacetate. 3,4-Dihydroxyphenylacetaldehyde + NADP+ + H2O <=> 3,4-Dihydroxyphenylacetate + NADPH + H+ (R03302, EC 1.2.1.5). Catalysed by aldehyde dehydrogenase (NAD(P)+): 115338452, 115351572, 115351573.
- L-Dopachrome <=> 5,6-Dihydroxyindole-2-carboxylate (R03673, EC 5.3.3.12). Catalysed by dopachrome tautomerase: DCT (115350766).
- 5,6-Dihydroxyindole-2-carboxylate => 5,6-Indolequinone-2-carboxylic acid. 2 5,6-Dihydroxyindole-2-carboxylate + Oxygen <=> 2 5,6-Indolequinone-2-carboxylic acid + 2 H2O (R08965, EC 1.14.18.-). Catalysed by tyrosinase-related protein 1: TYRP1 (115337453).
- 5,6-Dihydroxyindole => Indole-5,6-quinone. 2 5,6-Dihydroxyindole + Oxygen <=> 2 Indole-5,6-quinone + 2 H2O (R04884, EC 1.14.18.1). Catalysed by tyrosinase: TYR.
- L-Tyrosine => Tyramine. L-Tyrosine <=> Tyramine + CO2 (R00736, EC 4.1.1.28). Catalysed by aromatic-L-amino-acid/L-tryptophan decarboxylase: DDC.
- Tyramine => 4-Hydroxyphenylacetaldehyde. Tyramine + H2O + Oxygen <=> 4-Hydroxyphenylacetaldehyde + Ammonia + Hydrogen peroxide (R02382, EC 1.4.3.21, 1.4.3.4). Catalysed by monoamine oxidase: 115343904, 115343933; primary-amine oxidase: 115344291, 115344292, 115344293.
- 4-Hydroxyphenylacetaldehyde <=> 4-Hydroxyphenylacetate. 4-Hydroxyphenylacetaldehyde + NAD+ + H2O <=> 4-Hydroxyphenylacetate + NADH + H+ (R02695, EC 1.2.1.5). Catalysed by aldehyde dehydrogenase (NAD(P)+): 115338452, 115351572, 115351573.
- 3-Fumarylpyruvate => Pyruvate + Fumarate. 3-Fumarylpyruvate + H2O <=> Fumarate + Pyruvate (R01085, EC 3.7.1.5). Catalysed by acylpyruvate hydrolase: FAHD1 (115335682).
- Gentisate aldehyde => 2,5-Dihydroxybenzoate. 2,5-Dihydroxybenzoate + Hydrogen peroxide <=> Gentisate aldehyde + Oxygen + H2O (R02657, EC 1.2.3.1). Catalysed by aldehyde oxidase: AOX1 (115342961).
- 4-Hydroxyphenylacetaldehyde <=> 4-Hydroxyphenylacetate. 4-Hydroxyphenylacetaldehyde + NADP+ + H2O <=> 4-Hydroxyphenylacetate + NADPH + H+ (R02697, EC 1.2.1.5). Catalysed by aldehyde dehydrogenase (NAD(P)+): 115338452, 115351572, 115351573.
- L-Tyrosine => Dopaquinone. 3,4-Dihydroxy-L-phenylalanine + L-Tyrosine + Oxygen <=> Dopaquinone + 3,4-Dihydroxy-L-phenylalanine + H2O (R02078, EC 1.14.18.1). Catalysed by tyrosinase: TYR.
- 3-(4-Hydroxyphenyl)pyruvate <=> 2-Hydroxy-3-(4-hydroxyphenyl)propenoate (R03342, EC 5.3.2.1). Catalysed by phenylpyruvate tautomerase: 115346323, 115346500.
- Dopamine => 3,4-Dihydroxyphenylacetaldehyde. Dopamine + H2O + Oxygen <=> 3,4-Dihydroxyphenylacetaldehyde + Ammonia + Hydrogen peroxide (R04300, EC 1.4.3.21, 1.4.3.4). Catalysed by monoamine oxidase: 115343904, 115343933; primary-amine oxidase: 115344291, 115344292, 115344293.
- Dopamine => 3-Methoxytyramine. S-Adenosyl-L-methionine + Dopamine <=> S-Adenosyl-L-homocysteine + 3-Methoxytyramine (R04301, EC 2.1.1.6). Catalysed by catechol O-methyltransferase: COMT, TOMT.
- 3-Methoxytyramine => 3-Methoxy-4-hydroxyphenylacetaldehyde. 3-Methoxytyramine + H2O + Oxygen <=> 3-Methoxy-4-hydroxyphenylacetaldehyde + Hydrogen peroxide + Ammonia (R04890, EC 1.4.3.4). Catalysed by monoamine oxidase: 115343904, 115343933.
- 3-Methoxy-4-hydroxyphenylacetaldehyde => Homovanillate. 3-Methoxy-4-hydroxyphenylacetaldehyde + NAD+ + H2O <=> Homovanillate + NADH + H+ (R04888, EC 1.2.1.5). Catalysed by aldehyde dehydrogenase (NAD(P)+): 115338452, 115351572, 115351573.
- 3-Methoxy-4-hydroxyphenylacetaldehyde => Homovanillate. 3-Methoxy-4-hydroxyphenylacetaldehyde + NADP+ + H2O <=> Homovanillate + NADPH + H+ (R04889, EC 1.2.1.5). Catalysed by aldehyde dehydrogenase (NAD(P)+): 115338452, 115351572, 115351573.
- L-Noradrenaline => 3,4-Dihydroxymandelaldehyde. L-Noradrenaline + H2O + Oxygen <=> 3,4-Dihydroxymandelaldehyde + Ammonia + Hydrogen peroxide (R02532, EC 1.4.3.4). Catalysed by monoamine oxidase: 115343904, 115343933.
- 3,4-Dihydroxymandelaldehyde <=> 3,4-Dihydroxymandelate. 3,4-Dihydroxymandelaldehyde + NAD+ + H2O <=> 3,4-Dihydroxymandelate + NADH + H+ (R04882, EC 1.2.1.5). Catalysed by aldehyde dehydrogenase (NAD(P)+): 115338452, 115351572, 115351573.
- 3,4-Dihydroxymandelate <=> 3-Methoxy-4-hydroxymandelate. S-Adenosyl-L-methionine + 3,4-Dihydroxymandelate <=> S-Adenosyl-L-homocysteine + 3-Methoxy-4-hydroxymandelate (R04887, EC 2.1.1.6). Catalysed by catechol O-methyltransferase: COMT, TOMT.
- 3,4-Dihydroxymandelaldehyde <=> 3,4-Dihydroxymandelate. 3,4-Dihydroxymandelaldehyde + NADP+ + H2O <=> 3,4-Dihydroxymandelate + NADPH + H+ (R04883, EC 1.2.1.5). Catalysed by aldehyde dehydrogenase (NAD(P)+): 115338452, 115351572, 115351573.
- L-Noradrenaline => L-Normetanephrine. S-Adenosyl-L-methionine + L-Noradrenaline <=> S-Adenosyl-L-homocysteine + L-Normetanephrine (R02534, EC 2.1.1.6). Catalysed by catechol O-methyltransferase: COMT, TOMT.
- L-Normetanephrine => 3-Methoxy-4-hydroxyphenylglycolaldehyde. L-Normetanephrine + H2O + Oxygen <=> 3-Methoxy-4-hydroxyphenylglycolaldehyde + Ammonia + Hydrogen peroxide (R04893, EC 1.4.3.4). Catalysed by monoamine oxidase: 115343904, 115343933.
- 3-Methoxy-4-hydroxyphenylglycolaldehyde => 3-Methoxy-4-hydroxymandelate. 3-Methoxy-4-hydroxyphenylglycolaldehyde + NAD+ + H2O <=> 3-Methoxy-4-hydroxymandelate + NADH + H+ (R04891, EC 1.2.1.5). Catalysed by aldehyde dehydrogenase (NAD(P)+): 115338452, 115351572, 115351573.
- 3-Methoxy-4-hydroxyphenylglycolaldehyde => 3-Methoxy-4-hydroxymandelate. 3-Methoxy-4-hydroxyphenylglycolaldehyde + NADP+ + H2O <=> 3-Methoxy-4-hydroxymandelate + NADPH + H+ (R04892, EC 1.2.1.5). Catalysed by aldehyde dehydrogenase (NAD(P)+): 115338452, 115351572, 115351573.
- L-Adrenaline => 3,4-Dihydroxymandelaldehyde. L-Adrenaline + H2O + Oxygen <=> 3,4-Dihydroxymandelaldehyde + Methylamine + Hydrogen peroxide (R02919, EC 1.4.3.4). Catalysed by monoamine oxidase: 115343904, 115343933.
- L-Adrenaline => L-Metanephrine. S-Adenosyl-L-methionine + L-Adrenaline <=> S-Adenosyl-L-homocysteine + L-Metanephrine (R02920, EC 2.1.1.6). Catalysed by catechol O-methyltransferase: COMT, TOMT.
- L-Metanephrine => 3-Methoxy-4-hydroxyphenylglycolaldehyde. L-Metanephrine + H2O + Oxygen <=> 3-Methoxy-4-hydroxyphenylglycolaldehyde + Hydrogen peroxide + Methylamine (R04894, EC 1.4.3.4). Catalysed by monoamine oxidase: 115343904, 115343933.
- 3,4-Dihydroxyphenylethyleneglycol <=> 3,4-Dihydroxymandelaldehyde. 3,4-Dihydroxyphenylethyleneglycol + NAD+ <=> 3,4-Dihydroxymandelaldehyde + NADH + H+ (R04880, EC 1.1.1.1). Catalysed by S-(hydroxymethyl)glutathione dehydrogenase / alcohol dehydrogenase: 115340783; alcohol dehydrogenase 1/7: 115340754, 115340795.
- 3,4-Dihydroxyphenylethyleneglycol => 3-Methoxy-4-hydroxyphenylethyleneglycol. S-Adenosyl-L-methionine + 3,4-Dihydroxyphenylethyleneglycol <=> S-Adenosyl-L-homocysteine + 3-Methoxy-4-hydroxyphenylethyleneglycol (R04881, EC 2.1.1.6). Catalysed by catechol O-methyltransferase: COMT, TOMT.

Modules complete in this genome
- Thyroid hormone biosynthesis, tyrosine => triiodothyronine/thyroxine (M00043)
- Catecholamine biosynthesis, tyrosine => dopamine => noradrenaline => adrenaline (M00042)
- Tyrosine degradation, tyrosine => homogentisate (M00044)
